Leukotriene B4 biosynthesis in Monodon monoceros

Class: Lipid metabolism. Proteins placed by automatic annotation (unreviewed entries).

Member: leukotriene-A4 hydrolase (EC 3.3.2.6). Genes: LTA4H (A0A8C6BL43)
  leukotriene A4 + H2O = leukotriene B4 [RHEA:22324]
